Pathway: Glucagon signaling pathway - Pongo pygmaeus (Bornean orangutan)
KEGG pathway ppyg04922
Organism: Pongo pygmaeus (Bornean orangutan) (Eukaryotes > Animals > Mammals > Primates)
The steps and any description are KEGG's general ones. This genome's genes are matched to them by orthology.
Class: Organismal Systems > Endocrine system

## Interactions and regulation (reference wiring, genes placed by orthology)
Key: -> activation, -| inhibition, => induced expression, =| repressed expression, --- binding, -+- dissociation, ..> indirect effect, -/- lost interaction, ... state change.
AKT1/AKT2/AKT3 -> PDE3B
PDE3B -| 3',5'-Cyclic AMP
3',5'-Cyclic AMP -> PRKACA/PRKACB/PRKACG
PRKACA/PRKACB/PRKACG -> CREB1 group (CREB1, ATF2, ATF4, CREB3L1, CREB3L4, CREB3L3, CREB3L2, CREB3, CREB5, 129014315 [ATF4]); ITPR1/ITPR2/ITPR3; PFKFB1; the complex of PHKB group (PHKB, PHKA2, PHKA1, PHKG2, PHKG1) + CALML6 group (CALML6, CALM1, CALML4, CALM3, CALM2, CALML5, CALML3, 129012457 [CALM], 129012627 [CALM], 129042418 [CALM]) (phosphorylation)
PRKACA/PRKACB/PRKACG -| SIK2; GYS2/GYS1; PKM (phosphorylation)
PRKACA/PRKACB/PRKACG -> PPP4R3A group (PPP4R3A, PPP4R3C, PPP4R3B, PPP4C); PRKAA2 group (PRKAA2, PRKAA1, PRKAB1, PRKAB2, PRKAG1, PRKAG3, PRKAG2) (indirect effect)
CREB1 group ... CREB1 group
PPP4R3A group -| CRTC2 (dephosphorylation)
CRTC2 ... CRTC2
SIK2 -| CRTC2 (phosphorylation)
PRKAA2 group -| ACACA/ACACB (phosphorylation)
the complex of PHKB group + CALML6 group -> PYGM/PYGL/PYGB (phosphorylation)
the complex of CREB1 group + CRTC2 + CREBBP/EP300 => PPARGC1A; SIK1; G6PC3/G6PC1/G6PC2; PCK2/PCK1; CPT1A/CPT1B/CPT1C
PPARGC1A ... PPARGC1A
SIK1 -| CRTC2 (phosphorylation)
GCG -> GCGR
GCGR -> GNAS/129021438 [GNAS]; 129044246 [GNAQ]
129044246 [GNAQ] -> PLCB3 group (PLCB3, PLCB2, PLCB4, PLCB1)
PLCB3 group -> D-myo-Inositol 1,4,5-trisphosphate
D-myo-Inositol 1,4,5-trisphosphate -> ITPR1/ITPR2/ITPR3
GNAS/129021438 [GNAS] -> ADCY2
ADCY2 -> 3',5'-Cyclic AMP
Calcium cation -> CAMK2G group (CAMK2G, CAMK2D, CAMK2A, CAMK2B); PPP3CA group (PPP3CA, PPP3CC, PPP3CB, PPP3R1, PPP3R2)
PPP3CA group -> CRTC2 (dephosphorylation)
CAMK2G group -> FOXO1/129036284 [FOXO1] (phosphorylation, indirect effect)
FOXO1/129036284 [FOXO1] ... FOXO1/129036284 [FOXO1]
the complex of PPARGC1A + PPARA => G6PC3/G6PC1/G6PC2; PCK2/PCK1; CPT1A/CPT1B/CPT1C
the complex of PPARGC1A + FOXO1/129036284 [FOXO1] => G6PC3/G6PC1/G6PC2; PCK2/PCK1; CPT1A/CPT1B/CPT1C
Malonyl-CoA -| CPT1A/CPT1B/CPT1C
PRMT1 -> FOXO1/129036284 [FOXO1]
beta-D-Fructose 2,6-bisphosphate -> PFKP/PFKM/PFKL
beta-D-Fructose 2,6-bisphosphate -| FBP2/FBP1/129043500 [FBP]

## Genes
LDHAL6A (129007660): (RefSeq) L-lactate dehydrogenase A-like 6A [K00016; EC 1.1.1.27]
129007679: LOW QUALITY PROTEIN: L-lactate dehydrogenase A chain [K00016; EC 1.1.1.27]
LDHC (129007752): (RefSeq) L-lactate dehydrogenase C chain isoform X1 [K00016; EC 1.1.1.27]
LDHB (129009955): (RefSeq) L-lactate dehydrogenase B chain isoform X1 [K00016; EC 1.1.1.27]
129010313: L-lactate dehydrogenase A-like 6B [K00016; EC 1.1.1.27]
LDHAL6B (129014165): (RefSeq) L-lactate dehydrogenase A-like 6B [K00016; EC 1.1.1.27]
129044265: L-lactate dehydrogenase A chain-like [K00016; EC 1.1.1.27]
129045087: LOW QUALITY PROTEIN: L-lactate dehydrogenase A chain-like [K00016; EC 1.1.1.27]
PDHA1 (129024644): (RefSeq) pyruvate dehydrogenase E1 component subunit alpha, somatic form, mitochondrial [K00161; EC 1.2.4.1]
PDHA2 (129035600): (RefSeq) pyruvate dehydrogenase E1 component subunit alpha, testis-specific form, mitochondrial [K00161; EC 1.2.4.1]
PDHB (129032451): (RefSeq) pyruvate dehydrogenase E1 component subunit beta, mitochondrial [K00162; EC 1.2.4.1]
PYGM (129008788): (RefSeq) glycogen phosphorylase, muscle form [K00688; EC 2.4.1.1]
PYGL (129012205): (RefSeq) glycogen phosphorylase, liver form isoform X2 [K00688; EC 2.4.1.1]
PYGB (129021889): (RefSeq) glycogen phosphorylase, brain form isoform X1 [K00688; EC 2.4.1.1]
GYS2 (129009829): (RefSeq) glycogen [starch] synthase, liver [K00693; EC 2.4.1.11]
GYS1 (129020234): (RefSeq) glycogen [starch] synthase, muscle isoform X1 [K00693; EC 2.4.1.11]
PFKP (129006799): (RefSeq) ATP-dependent 6-phosphofructokinase, platelet type isoform X2 [K00850; EC 2.7.1.11]
PFKM (129009697): (RefSeq) ATP-dependent 6-phosphofructokinase, muscle type isoform X1 [K00850; EC 2.7.1.11]
PFKL (129022282): (RefSeq) ATP-dependent 6-phosphofructokinase, liver type isoform X1 [K00850; EC 2.7.1.11]
PHKG2 (129015459): (RefSeq) phosphorylase B kinase gamma catalytic chain, liver/testis isoform isoform X1 [K00871; EC 2.7.11.19]
PHKG1 (129040752): (RefSeq) phosphorylase B kinase gamma catalytic chain, skeletal muscle/heart isoform isoform X1 [K00871; EC 2.7.11.19]
PKM (129014281): (RefSeq) pyruvate kinase PKM isoform X3 [K00873; EC 2.7.1.40]
G6PC3 (129016837): (RefSeq) glucose-6-phosphatase 3 isoform X1 [K01084; EC 3.1.3.9]
G6PC1 (129017306): (RefSeq) glucose-6-phosphatase catalytic subunit 1 isoform X1 [K01084; EC 3.1.3.9]
G6PC2 (129031097): (RefSeq) glucose-6-phosphatase 2 isoform X1 [K01084; EC 3.1.3.9]
PCK2 (129012841): (RefSeq) phosphoenolpyruvate carboxykinase [GTP], mitochondrial isoform X2 [K01596; EC 4.1.1.32]
PCK1 (129022068): (RefSeq) phosphoenolpyruvate carboxykinase, cytosolic [GTP] [K01596; EC 4.1.1.32]
PGAM1 (129006113): (RefSeq) phosphoglycerate mutase 1 [K01834; EC 5.4.2.11]
129008055: phosphoglycerate mutase 1-like [K01834; EC 5.4.2.11]
PGAM2 (129040345): (RefSeq) phosphoglycerate mutase 2 [K01834; EC 5.4.2.11]
129044569: LOW QUALITY PROTEIN: phosphoglycerate mutase 1-like [K01834; EC 5.4.2.11]
ACACB (129010841): (RefSeq) acetyl-CoA carboxylase 2 isoform X1 [K01946; EC 6.4.1.2, 6.3.4.14, 2.1.3.15]
CALML6 (129010332): (RefSeq) calmodulin-like protein 6 isoform X1 [K02183]
129012457: calmodulin-1-like [K02183]
CALM1 (129012537): (RefSeq) calmodulin-1 [K02183]
129012627: calmodulin-A-like [K02183]
CALML4 (129014128): (RefSeq) LOW QUALITY PROTEIN: calmodulin-like protein 4 [K02183]
CALM3 (129021173): (RefSeq) calmodulin-3 isoform X1 [K02183]
CALM2 (129025203): (RefSeq) calmodulin-2 isoform X1 [K02183]
129042418: calmodulin-alpha-like [K02183]
CALML5 (129045193): (RefSeq) calmodulin-like protein 5 [K02183]
CALML3 (129045194): (RefSeq) calmodulin-like protein 3 [K02183]
129043500: fructose-1,6-bisphosphatase isozyme 2-like [K03841; EC 3.1.3.11]
FBP2 (129043713): (RefSeq) fructose-1,6-bisphosphatase isozyme 2 [K03841; EC 3.1.3.11]
FBP1 (129044371): (RefSeq) fructose-1,6-bisphosphatase 1 isoform X1 [K03841; EC 3.1.3.11]
PRKACA (129019356): (RefSeq) cAMP-dependent protein kinase catalytic subunit alpha isoform X1 [K04345; EC 2.7.11.11]
PRKACB (129034992): (RefSeq) cAMP-dependent protein kinase catalytic subunit beta isoform X1 [K04345; EC 2.7.11.11]
PRKACG (129044040): (RefSeq) cAMP-dependent protein kinase catalytic subunit gamma [K04345; EC 2.7.11.11]
PPP3CA (129034686): (RefSeq) protein phosphatase 3 catalytic subunit alpha isoform X1 [K04348; EC 3.1.3.16]
PPP3CC (129042332): (RefSeq) serine/threonine-protein phosphatase 2B catalytic subunit gamma isoform isoform X1 [K04348; EC 3.1.3.16]
PPP3CB (129045259): (RefSeq) serine/threonine-protein phosphatase 2B catalytic subunit beta isoform isoform X1 [K04348; EC 3.1.3.16]
129014315: cyclic AMP-dependent transcription factor ATF-4 [K04374]
ATF4 (129023445): cyclic AMP-dependent transcription factor ATF-4 [K04374]
ATF2 (129031088): cyclic AMP-dependent transcription factor ATF-2 [K04450]
AKT1 (129012311): (RefSeq) RAC-alpha serine/threonine-protein kinase isoform X1 [K04456; EC 2.7.11.1]
AKT2 (129019700): (RefSeq) RAC-beta serine/threonine-protein kinase isoform X1 [K04456; EC 2.7.11.1]
AKT3 (129043915): (RefSeq) RAC-gamma serine/threonine-protein kinase isoform X1 [K04456; EC 2.7.11.1]
CREBBP (129016353): (RefSeq) CREB-binding protein isoform X3 [K04498; EC 2.3.1.48]
EP300 (129023295): (RefSeq) histone acetyltransferase p300 isoform X1 [K04498; EC 2.3.1.48]
CAMK2G (129006920): (RefSeq) calcium/calmodulin-dependent protein kinase type II subunit gamma isoform X1 [K04515; EC 2.7.11.17]
CAMK2D (129035669): (RefSeq) calcium/calmodulin-dependent protein kinase type II subunit delta isoform X22 [K04515; EC 2.7.11.17]
CAMK2A (129036724): (RefSeq) calcium/calmodulin-dependent protein kinase type II subunit alpha isoform X1 [K04515; EC 2.7.11.17]
CAMK2B (129040335): (RefSeq) calcium/calmodulin-dependent protein kinase type II subunit beta isoform X1 [K04515; EC 2.7.11.17]
GCGR (129017879): glucagon receptor isoform X1 [K04583]
129021438: guanine nucleotide-binding protein G(s) subunit alpha [K04632]
GNAS (129021439): guanine nucleotide-binding protein G(s) subunit alpha [K04632]
129044246: guanine nucleotide-binding protein G(q) subunit alpha [K04634]
ITPR1 (129033652): (RefSeq) inositol 1,4,5-trisphosphate receptor type 1 isoform X1 [K04958]
ITPR2 (129009721): inositol 1,4,5-triphosphate receptor type 2 [K04959]
ITPR3 (129037908): (RefSeq) inositol 1,4,5-trisphosphate receptor type 3 isoform X4 [K04960]
GCG (129031659): pro-glucagon [K05259]
PLCB3 (129008805): (RefSeq) 1-phosphatidylinositol 4,5-bisphosphate phosphodiesterase beta-3 [K05858; EC 3.1.4.11]
PLCB2 (129014406): (RefSeq) 1-phosphatidylinositol 4,5-bisphosphate phosphodiesterase beta-2 isoform X1 [K05858; EC 3.1.4.11]
PLCB4 (129021599): (RefSeq) 1-phosphatidylinositol 4,5-bisphosphate phosphodiesterase beta-4 isoform X5 [K05858; EC 3.1.4.11]
PLCB1 (129022097): (RefSeq) 1-phosphatidylinositol 4,5-bisphosphate phosphodiesterase beta-1 isoform X2 [K05858; EC 3.1.4.11]
CREB1 (129031993): cyclic AMP-responsive element-binding protein 1 [K05870]
PPP3R1 (129026779): (RefSeq) calcineurin subunit B type 1 [K06268]
PPP3R2 (129044302): (RefSeq) calcineurin subunit B type 2 [K06268]
PHKB (129015257): phosphorylase kinase alpha/beta subunit [K07190]
PHKA2 (129024278): phosphorylase kinase alpha/beta subunit [K07190]
PHKA1 (129024818): phosphorylase kinase alpha/beta subunit [K07190]
PRKAA2 (129011736): (RefSeq) 5'-AMP-activated protein kinase catalytic subunit alpha-2 isoform X1 [K07198; EC 2.7.11.31]
PRKAA1 (129037473): (RefSeq) 5'-AMP-activated protein kinase catalytic subunit alpha-1 isoform X1 [K07198; EC 2.7.11.31]
PRKAB1 (129009975): 5'-AMP-activated protein kinase, regulatory beta subunit [K07199]
PRKAB2 (129028477): 5'-AMP-activated protein kinase, regulatory beta subunit [K07199]
PRKAG1 (129009396): 5'-AMP-activated protein kinase, regulatory gamma subunit [K07200]
PRKAG3 (129031814): 5'-AMP-activated protein kinase, regulatory gamma subunit [K07200]
PRKAG2 (129039991): 5'-AMP-activated protein kinase, regulatory gamma subunit [K07200]
FOXO1 (129011247): forkhead box protein O1 [K07201]
129036284: forkhead box protein O1 [K07201]
PPARGC1A (129034980): alpha peroxisome proliferator-activated receptor gamma coactivator 1-alpha [K07202]
PPARA (129023208): peroxisome proliferator-activated receptor alpha [K07294]
SLC2A1 (129040519): (RefSeq) solute carrier family 2, facilitated glucose transporter member 1 [K07299]
SLC2A2 (129032476): (RefSeq) solute carrier family 2, facilitated glucose transporter member 2 [K07593]
ADCY2 (129036477): (RefSeq) adenylate cyclase type 2 isoform X1 [K08042; EC 4.6.1.1]
CPT1A (129007887): (RefSeq) carnitine O-palmitoyltransferase 1, liver isoform [K08765; EC 2.3.1.21]
CREB5 (129040906): cyclic AMP-responsive element-binding protein 5 [K09047]
CREB3L1 (129008044): cyclic AMP-responsive element-binding protein 3 [K09048]
CREB3L4 (129019132): cyclic AMP-responsive element-binding protein 3 [K09048]
CREB3L3 (129020317): cyclic AMP-responsive element-binding protein 3 [K09048]
CREB3L2 (129040410): cyclic AMP-responsive element-binding protein 3 [K09048]
CREB3 (129044236): cyclic AMP-responsive element-binding protein 3 [K09048]
ACACA (129016981): (RefSeq) acetyl-CoA carboxylase 1 isoform X2 [K11262; EC 6.4.1.2, 6.3.4.14, 2.1.3.15]
SIRT1 (129006724): (RefSeq) NAD-dependent protein deacetylase sirtuin-1 isoform X1 [K11411; EC 2.3.1.286]
PRMT1 (129019713): (RefSeq) protein arginine N-methyltransferase 1 isoform X2 [K11434; EC 2.1.1.319]
GCK (129040338): (RefSeq) hexokinase-4 isoform X1 [K12407; EC 2.7.1.2]
PDE3B (129009001): (RefSeq) cGMP-inhibited 3',5'-cyclic phosphodiesterase 3B isoform X1 [K13296; EC 3.1.4.17]
PPP4C (129015854): (RefSeq) serine/threonine-protein phosphatase 4 catalytic subunit isoform X1 [K15423; EC 3.1.3.16]
SIK2 (129008918): (RefSeq) serine/threonine-protein kinase SIK2 [K16311; EC 2.7.11.1]
CRTC2 (129019152): CREB-regulated transcription coactivator 2 [K16333]
PPP4R3A (129012726): (RefSeq) serine/threonine-protein phosphatase 4 regulatory subunit 3A isoform X1 [K17491]
PPP4R3C (129025007): (RefSeq) protein PPP4R3C [K17491]
PPP4R3B (129027236): (RefSeq) serine/threonine-protein phosphatase 4 regulatory subunit 3B isoform X1 [K17491]
SIK1 (129022547): (RefSeq) serine/threonine-protein kinase SIK1 [K19008; EC 2.7.11.1]
PFKFB1 (129024815): (RefSeq) 6-phosphofructo-2-kinase/fructose-2,6-bisphosphatase 1 isoform X1 [K19028; EC 2.7.1.105, 3.1.3.46]
CPT1B (129023118): (RefSeq) carnitine O-palmitoyltransferase 1, muscle isoform isoform X1 [K19523; EC 2.3.1.21]
CPT1C (129020460): (RefSeq) palmitoyl thioesterase CPT1C isoform X1 [K19524; EC 2.3.1.21]
